Organism: Panicum hallii
Source: MapMan bin assignment (PLAZA 5.0)

Genes assigned to this bin (1):
- Pahal.3G414800

MapMan bin: Cell cycle organisation > mitosis and meiosis > meiotic recombination > meiotic crossover > FIGL1-FLIP meiotic crossover regulator complex > ATPase component FIGL1
Identifier: 13.3.5.5.5.1
Parent bin: Cell cycle organisation > mitosis and meiosis > meiotic recombination > meiotic crossover > FIGL1-FLIP meiotic crossover regulator complex
